Organism: Telmatocola sphagniphila. Proteins placed by automatic annotation (unreviewed entries).

Member: ethanolamine ammonia-lyase (EC 4.3.1.7). Genes: eutC (KIH39_19845, A0A8E6B3K0), eutB (KIH39_19855, A0A8E6B5W9)
  ethanolamine = acetaldehyde + NH4(+) [RHEA:15313]

Pathway: ethanolamine degradation (amine and polyamine degradation) in Telmatocola sphagniphila.
